Glycerol degradation via glycerol kinase pathway in Halocatena pleomorpha

Class: Polyol metabolism. Proteins placed by automatic annotation (unreviewed entries).

Sub-pathway: sn-glycerol 3-phosphate from glycerol
Step 1 of 1: glycerol kinase (EC 2.7.1.30). Genes: glpK (EIK79_04525, A0A3P3RGK0)
  glycerol + ATP = sn-glycerol 3-phosphate + ADP + H(+) [RHEA:21644]

Sub-pathway: glycerone phosphate from sn-glycerol 3-phosphate (anaerobic route)
Step 1 of 1: glycerol-3-phosphate dehydrogenase (EC 1.1.5.3). Genes: glpA (EIK79_05175, A0A3P3RFI8)
  a quinone + sn-glycerol 3-phosphate = dihydroxyacetone phosphate + a quinol [RHEA:18977]
